Nitrogen metabolism - Parageobacillus toebii NBRC 107807
KEGG pathway ptb00910
Organism: Parageobacillus toebii NBRC 107807 (Prokaryotes > Bacteria > Bacilli > Parageobacillus)
Genes are placed on KEGG's reference pathway by orthology. The organism may not use every step.
Class: Metabolism > Energy metabolism

The biological process of the nitrogen cycle is a complex interplay among many microorganisms catalyzing different reactions, where nitrogen is found in various oxidation states ranging from +5 in nitrate to -3 in ammonia. The core nitrogen cycle involves four reduction pathways and two oxidation pathways. Nitrogen fixation is the process of reducing atmospheric molecular nitrogen to ammonia, a biologically useful reduced form incorporated into amino acids and other vital compounds. The ability of fixing atmospheric nitrogen by the nitrogenase enzyme complex is present in restricted prokaryotes (diazotrophs). The other reduction pathways are assimilatory nitrate reduction and dissimilatory nitrate reduction both for conversion to ammonia, and denitrification. Denitrification is a respiration in which nitrate or nitrite is reduced as a terminal electron acceptor under low oxygen or anoxic conditions, producing gaseous nitrogen compounds (N2, NO and N2O) to the atmosphere. The two oxidation pathways are nitrification and anaerobic ammonium oxidation (anammox). Nitrification is the oxidation of ammonia (NH3) with oxygen into nitrite followed by the oxidation of nitrite into nitrate. The first step is performed by ammonia-oxidizing microorganisms (e.g., Nitrosomonas and Nitrosococcus) and the second step by nitrite-oxidizing microorganisms (e.g., Nitrobacter). Anammox is a biochemical process of oxidizing ammonium (NH4+) into dinitrogen gas (N2) using nitrite as an electron acceptor. It occurs in the anammoxosome, a membrane bound compartment inside the cytoplasm, of anammox bacteria (e.g., Planctomycetes).

Denitrification, nitrate => nitrogen (module M00529, partly present)
1) Nitrate <=> Nitrite. Nitrite + Acceptor + H2O <=> Nitrate + Reduced acceptor (R00798, EC 1.7.99.-). Catalysed by nitrate reductase / nitrite oxidoreductase, alpha subunit: DER53_08280, DER53_12165; nitrate reductase / nitrite oxidoreductase, beta subunit: narH (DER53_08285), narH (DER53_12160); nitrate reductase gamma subunit: narI (DER53_08295), narI (DER53_12150).
2) Nitrite => Nitric oxide. Nitric oxide + H2O + Ferricytochrome c <=> Nitrite + Ferrocytochrome c + H+ (R00783, EC 1.7.2.1). Catalysed by nitrite reductase (NO-forming): DER53_08265. Alternatively: Nitric oxide + H2O + Oxidized azurin <=> Nitrite + Reduced azurin + H+ (R00785, EC 1.7.2.1). Catalysed by nitrite reductase (NO-forming): DER53_08265.
3) Nitric oxide => Nitrous oxide. 2 Nitric oxide + 2 Ferrocytochrome c + 2 H+ <=> Nitrous oxide + 2 Ferricytochrome c + H2O (R00294, EC 1.7.2.5). Catalysed by nitric oxide reductase subunit B: DER53_08240.
4) Nitrous oxide => Nitrogen. Reaction R02804. No gene is listed for this step.

Further reactions
Nitrite => Ammonia. Ammonia + 2 H2O + 6 Oxidized ferredoxin <=> Nitrite + 6 Reduced ferredoxin + 6 H+ (R00790, EC 1.7.7.1). Catalysed by ferredoxin-nitrite reductase: DER53_06675.
Nitrate => Nitrite. Nitrate + Hydroquinone <=> Nitrite + Quinone + H2O (R09497, EC 1.7.5.1). Catalysed by nitrate reductase / nitrite oxidoreductase, alpha subunit: DER53_08280, DER53_12165; nitrate reductase / nitrite oxidoreductase, beta subunit: narH; nitrate reductase gamma subunit: narI.
Ammonia => L-Glutamine. ATP + L-Glutamate + Ammonia <=> ADP + Orthophosphate + L-Glutamine (R00253, EC 6.3.1.2). Catalysed by glutamine synthetase: glnA (DER53_10740), DER53_13445.
L-Glutamate <=> Ammonia. L-Glutamate + NAD+ + H2O <=> 2-Oxoglutarate + Ammonia + NADH + H+ (R00243, EC 1.4.1.2). Catalysed by glutamate dehydrogenase: DER53_15745, DER53_08710.
L-Glutamate <=> Ammonia. L-Glutamate + NADP+ + H2O <=> 2-Oxoglutarate + Ammonia + NADPH + H+ (R00248, EC 1.4.1.13). Catalysed by glutamate synthase (NADPH) large chain: DER53_06995, gltB (DER53_11255); glutamate synthase (NADPH) small chain: DER53_11260.
L-Glutamine => L-Glutamate. 2 L-Glutamate + NADP+ <=> L-Glutamine + 2-Oxoglutarate + NADPH + H+ (R00114, EC 1.4.1.13). Catalysed by glutamate synthase (NADPH) large chain: DER53_06995, gltB; glutamate synthase (NADPH) small chain: DER53_11260.
CO2 => HCO3-. HCO3- + H+ <=> CO2 + H2O (R10092, EC 4.2.1.1). Catalysed by carbonic anhydrase: DER53_13130.
2-Nitropropane => Nitrite. Ethylnitronate + Oxygen + Reduced FMN <=> Acetaldehyde + Nitrite + FMN + H2O (R00025, EC 1.13.12.16). Catalysed by nitronate monooxygenase: DER53_12015.
Formamide => Ammonia + Formate. Formamide + H2O <=> Formate + Ammonia (R00524, EC 3.5.1.49). Catalysed by formamidase: DER53_11180.
Nitrile => Ammonia. Nitrile + 2 H2O <=> Carboxylate + Ammonia (R00540, EC 3.5.5.1). Catalysed by nitrilase: DER53_11320, DER53_11790.

Other genes on the map
DER53_08260: NarK/NasA family nitrate transporter [K02575]

Compounds on the reference map, across all species
Oxygen; CO2; Ammonia; L-Glutamate; Formate; L-Glutamine; Nitrite; Carbamoyl phosphate; Hydroxylamine; Nitrate; HCO3-; Formamide; Nitric oxide; Nitrogen; Nitrile; Nitrous oxide; Cyanate; Carbamate; Hydrazine; Nitroalkane

Related pathways
Arginine biosynthesis; Alanine, aspartate and glutamate metabolism; Cyanoamino acid metabolism; Glyoxylate and dicarboxylate metabolism; Methane metabolism; Other carbon fixation pathways
